Protein homeostasis > ubiquitin-proteasome system > ubiquitin-fold protein deconjugation > ubiquitin deconjugation
Prasinoderma coloniale, MapMan bin assignment (PLAZA 5.0)

Identifier: 19.2.3.1
Parent bin: Protein homeostasis > ubiquitin-proteasome system > ubiquitin-fold protein deconjugation
Child terms with annotated genes: Protein homeostasis > ubiquitin-proteasome system > ubiquitin-fold protein deconjugation > ubiquitin deconjugation > UBP deubiquitinase activities (4); Protein homeostasis > ubiquitin-proteasome system > ubiquitin-fold protein deconjugation > ubiquitin deconjugation > OTU deubiquitinase activities (8); Protein homeostasis > ubiquitin-proteasome system > ubiquitin-fold protein deconjugation > ubiquitin deconjugation > UCH deubiquitinase activities (1)

Protein homeostasis > ubiquitin-proteasome system > ubiquitin-fold protein deconjugation > ubiquitin deconjugation > UBP deubiquitinase activities (4):
- PRCOL_00002023
- PRCOL_00006116
- PRCOL_00002136
- PRCOL_00000017

Protein homeostasis > ubiquitin-proteasome system > ubiquitin-fold protein deconjugation > ubiquitin deconjugation > OTU deubiquitinase activities (8):
- PRCOL_00000140
- PRCOL_00000166
- PRCOL_00000381
- PRCOL_00001027
- PRCOL_00001709
- PRCOL_00001892
- PRCOL_00006206
- PRCOL_00006342

Protein homeostasis > ubiquitin-proteasome system > ubiquitin-fold protein deconjugation > ubiquitin deconjugation > UCH deubiquitinase activities (1):
PRCOL_00006972
